# Cell cycle organisation > DNA replication > endoreduplication > somatic DNA topoisomerase VI complex

Organism: Chara braunii
Source: MapMan bin assignment (PLAZA 5.0)

Cell cycle organisation > DNA replication > endoreduplication > somatic DNA topoisomerase VI complex > subunit TOP6A (1):
CBR_g20285

Cell cycle organisation > DNA replication > endoreduplication > somatic DNA topoisomerase VI complex > subunit TOP6B (1):
TOP6B

Identifier: 13.2.6.1
Parent bin: Cell cycle organisation > DNA replication > endoreduplication
Child terms with annotated genes: Cell cycle organisation > DNA replication > endoreduplication > somatic DNA topoisomerase VI complex > subunit TOP6A (1); Cell cycle organisation > DNA replication > endoreduplication > somatic DNA topoisomerase VI complex > subunit TOP6B (1)
